# Solute transport > carrier-mediated transport > APC superfamily > metal cation transporter (NRAMP)

Organism: Oryza brachyantha
Source: MapMan bin assignment (PLAZA 5.0)

Genes assigned to this bin (9):
LOC102718890 LOC102702301 LOC102710311 LOC102712244 LOC102721802 LOC102721181 OB03G33870 LOC102714438 LOC102720844

Identifier: 24.2.3.10
Parent bin: Solute transport > carrier-mediated transport > APC superfamily
